Gut microbiome atlas model msp_1718: genome-scale metabolic model of unclassified Blautia (metagenomic species pangenome msp_1718)
An automatically built model of a metagenomic species pangenome from the Human Gut Microbiome Atlas. It has no gene rules.

The model has 1478 reactions, 1471 metabolites and 0 genes. Metabolites by compartment: cytosol 1322, boundary 148, extracellularC 1.
The model file names no subsystems; reactions are grouped by the subsystem or pathway that their identifiers have in BiGG, VMH, KEGG or MetaCyc, so a group may be only a fragment of its pathway.

Subsystems (reactions, genes):
- Reactions with no subsystem: 370, 0
- Transport: 159, 0
- Exchange and demand reactions: 140, 0
- Purine metabolism: 63, 0
- Porphyrin and chlorophyll metabolism: 42, 0
- Pyrimidine metabolism: 41, 0
- Fatty acid biosynthesis: 37, 0
- Galactose metabolism: 24, 0
- Amino sugar and nucleotide sugar metabolism: 23, 0
- Cysteine and methionine metabolism: 23, 0
- Arginine and proline metabolism: 21, 0
- Aminoacyl-tRNA biosynthesis: 18, 0
- Glycolysis / Gluconeogenesis: 17, 0
- Pentose and glucuronate interconversions: 17, 0
- Starch and sucrose metabolism: 16, 0
- Glycine, serine and threonine metabolism: 16, 0
- One carbon pool by folate: 16, 0
- Alanine, aspartate and glutamate metabolism: 15, 0
- Phenylalanine, tyrosine and tryptophan biosynthesis: 15, 0
- Terpenoid backbone biosynthesis: 15, 0
- Nicotinate and nicotinamide metabolism: 14, 0
- Glycerolipid metabolism: 13, 0
- Pentose phosphate pathway: 13, 0
- Valine, leucine and isoleucine biosynthesis: 12, 0
- Folate biosynthesis: 11, 0
- Lysine biosynthesis: 11, 0
- Ubiquinone and other terpenoid-quinone biosynthesis: 11, 0
- Pantothenate and CoA biosynthesis: 10, 0
- Fructose and mannose metabolism: 10, 0
- Histidine metabolism: 10, 0
- Drug metabolism - other enzymes: 10, 0
- Pyruvate metabolism: 9, 0
- Phenylalanine metabolism: 9, 0
- Glyoxylate and dicarboxylate metabolism: 9, 0
- Glycerophospholipid metabolism: 9, 0
- Fatty Acid Degradation: 9, 0
- Peptidoglycan biosynthesis: 9, 0
- Citrate cycle (TCA cycle): 8, 0
- Propanoate metabolism: 8, 0
- Thiamine metabolism: 8, 0
- Streptomycin biosynthesis: 7, 0
- Cyanoamino acid metabolism: 7, 0
- Tryptophan metabolism: 7, 0
- Butanoate metabolism: 7, 0
- Inositol phosphate metabolism: 6, 0
- Selenocompound metabolism: 6, 0
- Biosynthesis of unsaturated fatty acids: 6, 0
- Riboflavin metabolism: 5, 0
- Nitrogen metabolism: 4, 0
- Tyrosine metabolism: 4, 0
- Methane metabolism: 4, 0
- Valine, leucine and isoleucine degradation: 4, 0
- Benzoate degradation: 4, 0
- Primary bile acid biosynthesis: 4, 0
- Sphingolipid metabolism: 4, 0
- Steroid hormone biosynthesis: 4, 0
- Glycosphingolipid biosynthesis - ganglio series: 4, 0
- Vitamin B6 metabolism: 3, 0
- D-Glutamine and D-glutamate metabolism: 3, 0
- Glutathione metabolism: 3, 0
- Sulfur metabolism: 3, 0
- Phosphonate and phosphinate metabolism: 3, 0
- beta-Alanine metabolism: 3, 0
- Aminobenzoate degradation: 3, 0
- Nitrotoluene degradation: 3, 0
- Drug metabolism - cytochrome P450: 3, 0
- Taurine and hypotaurine metabolism: 2, 0
- D-Alanine metabolism: 2, 0
- Synthesis and degradation of ketone bodies: 2, 0
- Carbon fixation in photosynthetic organisms: 2, 0
- Biotin metabolism: 2, 0
- Fatty acid elongation: 2, 0
- Lipopolysaccharide biosynthesis: 2, 0
- Phenylpropanoid biosynthesis: 2, 0
- Caprolactam degradation: 2, 0
- Chlorocyclohexane and chlorobenzene degradation: 2, 0
- Styrene degradation: 2, 0
- L-idonate degradation: 2, 0
- Butirosin and neomycin biosynthesis: 2, 0
- Naphthalene degradation: 2, 0
- Metabolism of xenobiotics by cytochrome P450: 2, 0
- adenosylcobalamin biosynthesis II (aerobic): 2, 0
- Chloroalkane and chloroalkene degradation: 2, 0
- (aminomethyl)phosphonate degradation: 1, 0
- pyruvate fermentation to acetate and lactate I: 1, 0
- superoxide radicals degradation: 1, 0
- glucose and glucose-1-phosphate degradation: 1, 0
- superpathway of chorismate metabolism: 1, 0
- Lysine degradation: 1, 0
- S-methyl-5-thio-alpha-D-ribose 1-phosphate degradation II: 1, 0
- sorbitol biosynthesis II: 1, 0
- succinoglycan biosynthesis: 1, 0
- D-arabinose degradation II: 1, 0
- sedoheptulose bisphosphate bypass: 1, 0
- Retinol metabolism: 1, 0
- L-lysine biosynthesis I: 1, 0
- glycocholate metabolism (bacteria): 1, 0
- superpathway of seleno-compound metabolism: 1, 0
- enterobacterial common antigen biosynthesis: 1, 0
- lactose degradation II: 1, 0
- galactitol degradation: 1, 0
- Dioxin degradation: 1, 0
- poly(ribitol phosphate) wall teichoic acid biosynthesis I (B. subtilis): 1, 0
- Xylene degradation: 1, 0
- Isoflavonoid biosynthesis: 1, 0
- Biosynthesis of ansamycins: 1, 0
- long-chain fatty acid activation: 1, 0
- N-Glycan biosynthesis: 1, 0
- S-adenosyl-L-methionine cycle I: 1, 0
- Ether lipid metabolism: 1, 0
- Penicillin and cephalosporin biosynthesis: 1, 0
- UREA CYCLE: 1, 0
- Ascorbate and aldarate metabolism: 1, 0
- superpathway of cytosolic glycolysis (plants), pyruvate dehydrogenase and TCA cycle: 1, 0
- superpathway of fatty acid biosynthesis II (plant): 1, 0
- superpathway of branched chain amino acid biosynthesis: 1, 0
- spermine and spermidine degradation I: 1, 0
- superpathway of phospholipid biosynthesis I (bacteria): 1, 0
- ketogluconate metabolism: 1, 0
- Polyketide sugar unit biosynthesis: 1, 0
- ATP biosynthesis: 1, 0
- L-leucine degradation I: 1, 0

Biomass reaction Biomass_Bacteria: 54.613 H2O + 59.98 ATP + 0.001787 NAD + 4.5e-05 NADH + 0.000335 NADPH + 0.000112 NADP + 0.000168 CoA + 0.01128 NH3 + 0.000223 FAD + 0.000223 Pyridoxal phosphate + 0.000223 S-Adenosyl-L-methionine + 0.000279 Acetyl-CoA + 0.2557 L-Glutamate + 0.000223 Heme + 0.003008 Mn2+ + 0.5953 Glycine + 0.003008 Zn2+ + 0.4991 L-Alanine + 0.2091 GTP + 0.3334 L-Lysine + 0.2342 L-Aspartate + 0.000223 GSH + 0.00376 Sulfate + 0.2874 L-Arginine + 0.1298 CTP + 0.2557 L-Glutamine + 0.2097 L-Serine + 0.000223 TPP + 0.003008 Cu2+ + 0.1493 L-Methionine + 0.1401 UTP + 0.004512 Ca2+ + 0.05523 L-Tryptophan + 0.18 L-Phenylalanine + 0.134 L-Tyrosine + 3.1e-05 Malonyl-CoA + 9.8e-05 Succinyl-CoA + 0.08899 L-Cysteine + 0.000223 Tetrahydrofolate + 0.004512 Cl- + 0.4378 L-Leucine + 0.02481 dATP + 0.03327 Putrescine + 0.0921 L-Histidine + 0.000223 5-10-Methylenetetrahydrofolate + 0.2148 L-Proline + 0.2342 L-Asparagine + 0.003008 Co2+ + 0.4119 L-Valine + 0.2465 L-Threonine + 0.000223 10-Formyltetrahydrofolate + 0.000223 Chorismate + 0.000223 Riboflavin + 0.02561 dGTP + 0.007519 Mg + 0.006744 Spermidine + 0.2823 L-Isoleucine + 0.000223 5-Methyltetrahydrofolate + 0.02561 dCTP + 0.02481 TTP + 0.000223 Siroheme + 5.5e-05 Bactoprenyl diphosphate + 0.006767 Fe2+ + 0.006767 fe3 + 0.001345 two linked disacharide tripeptide murein units (uncrosslinked, middle of chain) + 0.000605 two disacharide linked murein units, tripeptide crosslinked tetrapeptide (A2pm->D-ala) (middle of chain) + 0.005381 two linked disacharide tetrapeptide murein units (uncrosslinked, middle of chain) + 0.005448 two disacharide linked murein units, tetrapeptide corsslinked tetrapeptide (A2pm->D-ala) (middle of chain) + 0.000673 three disacharide linked murein units (tetrapeptide crosslinked tetrapeptide (A2pm->D-ala) & tetrapeptide corsslinked tetrapeptide (A2pm->D-ala)) (middle of chain) => 59.81 ADP + 58.8062 Phosphate + 0.7498 PPi + 59.81 H+ + Biomass